One subsystem of 2850322.3 (emmamglass/ProbioticsAndWomensHealth), a genome-scale metabolic model of Diplocloster modestus: 12 reactions and 17 genes.
The model file names no subsystems; reactions are grouped by the subsystem or pathway that their identifiers have in BiGG, VMH, KEGG or MetaCyc, so a group may be only a fragment of its pathway.
The model names genes by KEGG entries, such as lbl:LBL_1850. These are probably homologs, not this organism's own genes.

reaction | equation | compartment | EC | gene rule | PMID
Phsophatidyl-L-serine carboxy-lyase | ps_BS + H+ <-> Phosphatidylethanolamine + CO2 | cytosol | 4.1.1.65 | lbl:LBL_1850 or rto:RTO_22630 | -
CTP:phosphatidate cytidyltransferase | CTP + 1,2-diacyl-sn-glycerol 3-phosphate <-> PPi + CDP-diacylglycerol | cytosol | 2.7.7.41 | rob:CK5_30110 | -
CDPdiacylglycerol:sn-glycerol-3-phosphate 3-phosphatidyltransferase | Glycerol-3-phosphate + CDP-diacylglycerol <-> Phosphatidylglycerophosphate + CMP + H+ | cytosol | 2.7.8.5 | rgn:RGna_02215 | -
Cdp-Diacylglycerol:Phosphatidylglycerol 3-Phosphatidyltransferase | CDP-diacylglycerol + Phosphatidylglycerol <-> Cardiolipin + CMP + H+ | cytosol | 2.7.8.- | lacy:A4V08_12295 | -
cardiolipin synthase | 2 Phosphatidylglycerol <-> Cardiolipin + Glycerol | cytosol | 2.7.8.- | clt:CM240_3137 or xph:XppCFBP6546_13635 or anr:Ana3638_18280 or vsc:VSVS12_02039 or caba:SBC2_45820 or rgn:RGna_09880 | -
Glycerophosphodiester phosphodiesterase (Glycerophosphoethanolamine) | Glycerophosphoethanolamine + H2O -> Aminoethanol + H+ + Glycerol-3-phosphate | cytosol | 3.1.4.2, 3.1.4.46 | byl:A4V09_03500 or arf:AR1Y2_2482 | -
1.1.1.8-RXN | NAD + Glycerol-3-phosphate <-> NADH + H+ + Glycerone-phosphate | cytosol | 1.1.1.8, 1.1.1.94 | rgn:RGna_02110 | -
Glycerol-3-Phosphate Dehydrogenase (Nad(P)+)-(Nadp) | NADP + Glycerol-3-phosphate <-> NADPH + H+ + Glycerone-phosphate | cytosol | 1.1.1.94 | rgn:RGna_02110 | -
RXN-6841 | FAD + Glycerol-3-phosphate <-> Glycerone-phosphate + FADH2 | cytosol | 1.1.5.3, 1.1.99.5 | elm:ELI_3033 or rix:RO1_00790 | -
Sn-Glycerol-1-Phosphate:Nad 2-Oxidoreductase | DL-Glyceryl 1-phosphate + NAD <-> NADH + H+ + Glycerone-phosphate | cytosol | 1.1.1.261 | bpro:PMF13cell1_03987 | -
Sn-Glycerol-1-Phosphate:Nadp 2-Oxidoreductase | NADP + DL-Glyceryl 1-phosphate <-> NADPH + H+ + Glycerone-phosphate | cytosol | 1.1.1.261 | bpro:PMF13cell1_03987 | -
Sn-Glycero-3-Phosphocholine Glycerophosphohydrolase | Glycerophosphocholine + H2O -> Choline + H+ + Glycerol-3-phosphate | cytosol | 3.1.4.2, 3.1.4.46 | byl:A4V09_03500 or arf:AR1Y2_2482 | -

Subsystem: Glycerophospholipid metabolism